A KEGG organism pathway
Organism: Ruegeria conchae (Prokaryotes > Bacteria > Alphaproteobacteria > Ruegeria)
Projected from a reference pathway through KEGG orthologs, so not all of it need apply to this organism.

[Reaction sequence 1 (genes listed for only part of it)]
1) UDP-N-acetyl-alpha-D-glucosamine => UDP-3-O-(3-hydroxytetradecanoyl)-N-acetylglucosamine. (3R)-3-Hydroxytetradecanoyl-[acyl-carrier protein] + UDP-N-acetyl-alpha-D-glucosamine <=> Acyl-carrier protein + UDP-3-O-(3-hydroxytetradecanoyl)-N-acetylglucosamine (R04567, EC 2.3.1.129). Catalysed by UDP-N-acetylglucosamine acyltransferase: lpxA (K3740_08115).
2) UDP-3-O-(3-hydroxytetradecanoyl)-N-acetylglucosamine => UDP-3-O-(3-hydroxytetradecanoyl)-D-glucosamine. UDP-3-O-(3-hydroxytetradecanoyl)-N-acetylglucosamine + H2O <=> UDP-3-O-(3-hydroxytetradecanoyl)-D-glucosamine + Acetate (R04587, EC 3.5.1.108). Catalysed by UDP-3-O-[3-hydroxymyristoyl] N-acetylglucosamine deacetylase: lpxC (K3740_05355).
3) UDP-3-O-(3-hydroxytetradecanoyl)-D-glucosamine => UDP-2,3-bis(3-hydroxytetradecanoyl)glucosamine. UDP-3-O-(3-hydroxytetradecanoyl)-D-glucosamine + (3R)-3-Hydroxytetradecanoyl-[acyl-carrier protein] <=> UDP-2,3-bis(3-hydroxytetradecanoyl)glucosamine + Acyl-carrier protein (R04550, EC 2.3.1.191). Catalysed by UDP-3-O-[3-hydroxymyristoyl] glucosamine N-acyltransferase: lpxD (K3740_08645).
4) UDP-2,3-bis(3-hydroxytetradecanoyl)glucosamine => Lipid X. UDP-2,3-bis(3-hydroxytetradecanoyl)glucosamine + H2O <=> UMP + Lipid X (R04549, EC 3.6.1.54). Catalysed by UDP-2,3-diacylglucosamine hydrolase: lpxI (K3740_08120).
5) UDP-2,3-bis(3-hydroxytetradecanoyl)glucosamine + Lipid X => Lipid A disaccharide. UDP-2,3-bis(3-hydroxytetradecanoyl)glucosamine + Lipid X <=> UDP + Lipid A disaccharide (R04606, EC 2.4.1.182). Catalysed by lipid-A-disaccharide synthase: lpxB (K3740_08125).
6) Lipid A disaccharide => 2,3,2'3'-Tetrakis(3-hydroxytetradecanoyl)-D-glucosaminyl-1,6-beta-D-glucosamine 1,4'-bisphosphate. ATP + Lipid A disaccharide <=> ADP + 2,3,2'3'-Tetrakis(3-hydroxytetradecanoyl)-D-glucosaminyl-1,6-beta-D-glucosamine 1,4'-bisphosphate (R04657, EC 2.7.1.130). Catalysed by tetraacyldisaccharide 4'-kinase: lpxK (K3740_15965).
7) 2,3,2'3'-Tetrakis(3-hydroxytetradecanoyl)-D-glucosaminyl-1,6-beta-D-glucosamine 1,4'-bisphosphate => 3-Deoxy-D-manno-octulosonyl-lipid IV(A). Reaction R04658. No gene is listed for this step.
8) 3-Deoxy-D-manno-octulosonyl-lipid IV(A) => KDO2-lipid IVA. Reaction R05074. No gene is listed for this step.
9) KDO2-lipid IVA => Lauroyl-KDO2-lipid IV(A). Dodecanoyl-[acyl-carrier protein] + KDO2-lipid IVA <=> Lauroyl-KDO2-lipid IV(A) + Acyl-carrier protein (R05146, EC 2.3.1.241). Catalysed by Kdo2-lipid IVA lauroyltransferase/acyltransferase: K3740_10700.
10) Lauroyl-KDO2-lipid IV(A) => KDO2-lipid A. Reaction R05075. No gene is listed for this step.

[Further reactions]
  Octadecanoyl-[acyl-carrier protein] + H. pylori KDO2-lipid IVA <=> Stearoyl-KDO2-lipid IVA + Acyl-carrier protein (R12193, EC 2.3.1.-). Catalysed by Kdo2-lipid IVA lauroyltransferase/acyltransferase: K3740_10700.

This pathway is Lipopolysaccharide biosynthesis - Ruegeria conchae.
KEGG pathway rcon00540
Class: Metabolism > Glycan biosynthesis and metabolism
